Organism: Pandoraea horticolens. Proteins placed by automatic annotation (unreviewed entries).

Sub-pathway: UDP-alpha-D-glucuronate from UDP-alpha-D-glucose
Step 1 of 1: UDP-glucose 6-dehydrogenase (EC 1.1.1.22). Genes: PHO31112_05055 (A0A5E4Z4E7)
  UDP-alpha-D-glucose + 2 NAD(+) + H2O = UDP-alpha-D-glucuronate + 2 NADH + 3 H(+) [RHEA:23596]

Pathway: UDP-alpha-D-glucuronate biosynthesis (nucleotide-sugar biosynthesis) in Pandoraea horticolens.
